CTP biosynthesis via de novo pathway in Algisphaera agarilytica

Class: Pyrimidine metabolism. Proteins placed by automatic annotation (unreviewed entries).

Sub-pathway: UDP from UMP (UMPK route)
Step 1 of 1: UMP kinase (EC 2.7.4.22). Genes: pyrH (HNQ40_000620, A0A7X0H6R0)
  UMP + ATP = UDP + ADP [RHEA:24400]

Sub-pathway: CTP from UDP
Step 2 of 2: CTP synthase (glutamine hydrolyzing) (EC 6.3.4.2). Genes: HNQ40_000747 (A0A7X0LJT8)
  UTP + L-glutamine + ATP + H2O = CTP + L-glutamate + ADP + phosphate + 2 H(+) [RHEA:26426]
